Isopentenyl diphosphate biosynthesis via DXP pathway in Agromyces intestinalis

Class: Isoprenoid biosynthesis. Proteins placed by automatic annotation (unreviewed entries).

Sub-pathway: isopentenyl diphosphate from 1-deoxy-D-xylulose 5-phosphate
Step 1 of 6: 1-deoxy-D-xylulose-5-phosphate reductoisomerase (EC 1.1.1.267). Genes: dxr (FLP10_02485, A0A5C1YDC2)
  2-C-methyl-D-erythritol 4-phosphate + NADP(+) = 1-deoxy-D-xylulose 5-phosphate + NADPH + H(+) [RHEA:13717]
Step 2 of 6: 2-C-methyl-D-erythritol 4-phosphate cytidylyltransferase (EC 2.7.7.60). Genes: ispD (FLP10_03170, A0A5C1YC09)
  2-C-methyl-D-erythritol 4-phosphate + CTP + H(+) = 4-CDP-2-C-methyl-D-erythritol + diphosphate [RHEA:13429]
Step 3 of 6: 4-(cytidine 5'-diphospho)-2-C-methyl-D-erythritol kinase (EC 2.7.1.148). Genes: ispE (FLP10_13875, A0A5C1YHG0)
  4-CDP-2-C-methyl-D-erythritol + ATP = 4-CDP-2-C-methyl-D-erythritol 2-phosphate + ADP + H(+) [RHEA:18437]
Step 4 of 6: 2-C-methyl-D-erythritol 2,4-cyclodiphosphate synthase (EC 4.6.1.12); 2-C-methyl-D-erythritol 4-phosphate cytidylyltransferase (EC 2.7.7.60). Genes: ispDF (FLP10_13360, A0A5C1YIF9)
  4-CDP-2-C-methyl-D-erythritol 2-phosphate = 2-C-methyl-D-erythritol 2,4-cyclic diphosphate + CMP [RHEA:23864]
  2-C-methyl-D-erythritol 4-phosphate + CTP + H(+) = 4-CDP-2-C-methyl-D-erythritol + diphosphate [RHEA:13429]
Step 5 of 6: (E)-4-hydroxy-3-methylbut-2-enyl-diphosphate synthase (flavodoxin) (EC 1.17.7.3). Genes: ispG (FLP10_02425, A0A5C1YLN6)
  (2E)-4-hydroxy-3-methylbut-2-enyl diphosphate + oxidized [flavodoxin] + H2O + 2 H(+) = 2-C-methyl-D-erythritol 2,4-cyclic diphosphate + reduced [flavodoxin] [RHEA:43604]
Step 6 of 6: 4-hydroxy-3-methylbut-2-enyl diphosphate reductase (EC 1.17.7.4). Genes: ispH (FLP10_14360, A0A5C1YLY5)
  dimethylallyl diphosphate + 2 oxidized [2Fe-2S]-[ferredoxin] + H2O = (2E)-4-hydroxy-3-methylbut-2-enyl diphosphate + 2 reduced [2Fe-2S]-[ferredoxin] + 2 H(+) [RHEA:24825]
  isopentenyl diphosphate + 2 oxidized [2Fe-2S]-[ferredoxin] + H2O = (2E)-4-hydroxy-3-methylbut-2-enyl diphosphate + 2 reduced [2Fe-2S]-[ferredoxin] + 2 H(+) [RHEA:24488]
